Protein translocation > peroxisome > importomer translocation system > cargo-receptor system > component Pex5
Brassica napus, MapMan bin assignment (PLAZA 5.0)

Identifier: 23.4.1.1.1
Parent bin: Protein translocation > peroxisome > importomer translocation system > cargo-receptor system

Genes assigned to this bin (6):
- A10p13580
- C03p15880
- A02p09220
- A03p13590
- C02p15370
- C09p47570
